A KEGG organism pathway
Organism: Nitrospira tepida (Prokaryotes > Bacteria > Nitrospirota > Nitrospira)
Derived from the reference map by orthology, which does not show that the pathway is active here.

[Reactions]
Cyclohexane-1-carboxylate => trans-4-Hydroxycyclohexanecarboxylate. Cyclohexane-1-carboxylate + 2 Reduced ferredoxin + Oxygen + 2 H+ <=> trans-4-Hydroxycyclohexanecarboxylate + 2 Oxidized ferredoxin + H2O (R13327, EC 1.14.15.40). Catalysed by 3-phenylpropionate/trans-cinnamate dioxygenase ferredoxin reductase component: DNFV4_00204; ferredoxin, 2Fe-2S: DNFV4_03677, DNFV4_03949.
Catechol => 2-Hydroxymuconate semialdehyde. Catechol + Oxygen <=> 2-Hydroxymuconate semialdehyde (R00816, EC 1.13.11.2). Catalysed by catechol 2,3-dioxygenase: DNFV4_00020.
2-Hydroxymuconate <=> gamma-Oxalocrotonate (R03966, EC 5.3.2.6). Catalysed by 4-oxalocrotonate tautomerase: DNFV4_02163, DNFV4_03848, DNFV4_00132.
3,4-Dihydroxybenzoate => 3-Carboxy-cis,cis-muconate. 3,4-Dihydroxybenzoate + Oxygen <=> 3-Carboxy-cis,cis-muconate (R01631, EC 1.13.11.3). Catalysed by protocatechuate 3,4-dioxygenase, beta subunit: DNFV4_01222.
3-Hydroxypimeloyl-CoA => 3-Oxopimeloyl-CoA. 3-Hydroxypimeloyl-CoA + NAD+ <=> 3-Oxopimeloyl-CoA + NADH + H+ (R05305, EC 1.1.1.35). Catalysed by 3-hydroxyacyl-CoA dehydrogenase: DNFV4_00355.
(S)-3-Hydroxybutanoyl-CoA => Acetoacetyl-CoA. (S)-3-Hydroxybutanoyl-CoA + NADP+ <=> Acetoacetyl-CoA + NADPH + H+ (R01976, EC 1.1.1.157). Catalysed by 3-hydroxybutyryl-CoA dehydrogenase: DNFV4_00343.
Acetoacetyl-CoA => Acetyl-CoA. 2 Acetyl-CoA <=> CoA + Acetoacetyl-CoA (R00238, EC 2.3.1.9). Catalysed by acetyl-CoA C-acetyltransferase: DNFV4_00344, DNFV4_00354.
3-Sulfocatechol => 2-Hydroxymuconate. 3-Sulfocatechol + Oxygen + H2O <=> 2-Hydroxymuconate + Sulfite (R07795, EC 1.13.11.2). Catalysed by catechol 2,3-dioxygenase: DNFV4_00020.

The pathway described above: Benzoate degradation - Nitrospira tepida
KEGG pathway nti00362
Class: Metabolism > Xenobiotics biodegradation and metabolism
